One subsystem of EMBL GEMs Bryobacter aggregatus MPL3, a genome-scale metabolic model of Bryobacter aggregatus MPL3: 18 reactions and 9 genes.
The model file names no subsystems; reactions are grouped by the subsystem or pathway that their identifiers have in BiGG, VMH, KEGG or MetaCyc, so a group may be only a fragment of its pathway.

reaction | equation | compartment | EC | gene rule | PMID
Adenosylhomocysteinase | S-Adenosyl-L-homocysteine + H2O ⇌ Adenosine + L-Homocysteine | cytosol | 3.3.1.1 | WP_031497693.1 | -
Methionine synthase | 5-Methyltetrahydrofolate + L-Homocysteine → H+ + L-Methionine + 5,6,7,8-Tetrahydrofolate | cytosol | 2.1.1.13 | WP_031495489.1 | -
Methionine adenosyltransferase | ATP + H2O + L-Methionine → S-Adenosyl-L-methionine + Phosphate + Diphosphate | cytosol | 2.5.1.6 | WP_031497458.1 | -
Methionine g lyase | H2O + L-Methionine → 2-Oxobutanoate + Ammonium + Methanethiol | cytosol | 4.4.1.11 | WP_031495845.1 | -
Methionine oxidation (spontaneous) | Hydrogen peroxide + L-Methionine → H2O + L-Methionine Sulfoxide | cytosol | - | none (spontaneous) | -
L-methionine-S-oxide reductase | L-Methionine Sulfoxide + Reduced thioredoxin → H2O + L-Methionine + Oxidized thioredoxin | cytosol | 1.8.4.14 | WP_080508025.1 | -
Methionine oxidation 2 (spontaneous) | Hydrogen peroxide + L-Methionine → H2O + L-methionine-R-sulfoxide | cytosol | - | none (spontaneous) | -
L-methionine-R-sulfoxide reductase | L-methionine-R-sulfoxide + Reduced thioredoxin → H2O + L-Methionine + Oxidized thioredoxin | cytosol | 1.8.4.14 | WP_080508025.1 or (WP_031499491.1 and WP_051670632.1) | -
METS | 5-Methyltetrahydrofolate + L-Homocysteine → L-Methionine + 5,6,7,8-Tetrahydrofolate | cytosol | 2.1.1.13 | WP_031495489.1 | -
Homoserine O trans acetylase | Acetyl-CoA + L-Homoserine ⇌ CoA + O Acetyl L homoserine | cytosol | 2.3.1.31 | WP_031494996.1 or WP_035957728.1 | -
O acetylhomoserine  thiol  lyase | Hydrogen sulfide + O Acetyl L homoserine → Acetate + H+ + L-Homocysteine | cytosol | 2.5.1.49 | WP_031494996.1 or WP_031495845.1 | -
Metb1 | L-Cysteine + O Acetyl L homoserine → Acetate + L-Cystathionine + H+ | cytosol | 2.5.1.48 | WP_031495845.1 | -
Cystathionine g lyase | L-Cystathionine + H2O → 2-Oxobutanoate + L-Cysteine + Ammonium | cytosol | 4.4.1.1 | WP_031495845.1 | -
O-succinylhomoserine lyase (L-cysteine) | L-Cysteine + O-Succinyl-L-homoserine → L-Cystathionine + H+ + Succinate | cytosol | 2.5.1.48 | WP_031495845.1 | -
Cystathionine b-lyase | L-Cystathionine + H2O → L-Homocysteine + Ammonium + Pyruvate | cytosol | 4.4.1.8 | WP_031494996.1 or WP_031495845.1 | -
Homoserine O-succinyltransferase | L-Homoserine + Succinyl-CoA → CoA + O-Succinyl-L-homoserine | cytosol | 2.3.1.46 | WP_035957728.1 | -
O-succinylhomoserine lyase (H2S) | Hydrogen sulfide + O-Succinyl-L-homoserine → H+ + L-Homocysteine + Succinate | cytosol | 2.5.1.48 | WP_031494996.1 or WP_031495845.1 | -
O succinylhomoserine lyase  elimination   reversible | H2O + O-Succinyl-L-homoserine → 2-Oxobutanoate + H+ + Ammonium + Succinate | cytosol | 4.2.99.9 | WP_031495845.1 | -

Genes: WP_031497693.1, WP_031494996.1, WP_031495845.1, WP_035957728.1, WP_031497458.1, WP_031495489.1, WP_080508025.1, WP_031499491.1, WP_051670632.1

Subsystem: Methionine Metabolism